CTP biosynthesis via de novo pathway in Geobacillus subterraneus

Class: Pyrimidine metabolism. Proteins placed by automatic annotation (unreviewed entries).

Sub-pathway: UDP from UMP (UMPK route)
Step 1 of 1: UMP kinase (EC 2.7.4.22). Genes: pyrH (GsuE55_14920, A0A679FNV5)
  UMP + ATP = UDP + ADP [RHEA:24400]

Sub-pathway: CTP from UDP
Step 2 of 2: CTP synthase (glutamine hydrolyzing) (EC 6.3.4.2). Genes: pyrG (GsuE55_27320, A0A679FS37)
  UTP + L-glutamine + ATP + H2O = CTP + L-glutamate + ADP + phosphate + 2 H(+) [RHEA:26426]
  UTP + NH4(+) + ATP = CTP + ADP + phosphate + 2 H(+) [RHEA:16597]
  L-glutamine + H2O = L-glutamate + NH4(+) [RHEA:15889]
